A KEGG organism pathway
Organism: Olsenella uli (Prokaryotes > Bacteria > Actinomycetota > Olsenella)
Projected from a reference pathway through KEGG orthologs, so not all of it need apply to this organism.

Genes:
- Olsu_1326: SSU ribosomal protein S1P [K02945]
- Olsu_0895: SSU ribosomal protein S2P [K02967]
- Olsu_1604: SSU ribosomal protein S3P [K02982]
- Olsu_1582: SSU ribosomal protein S4P [K02986]
- Olsu_1592: SSU ribosomal protein S5P [K02988]
- Olsu_0022: SSU ribosomal protein S6P [K02990]
- Olsu_1615: SSU ribosomal protein S7P [K02992]
- Olsu_1595: SSU ribosomal protein S8P [K02994]
- Olsu_0161: SSU ribosomal protein S9P [K02996]
- Olsu_1613: SSU ribosomal protein S10P [K02946]
- Olsu_1583: SSU ribosomal protein S11P [K02948]
- Olsu_1616: SSU ribosomal protein S12P [K02950]
- Olsu_1584: SSU ribosomal protein S13P [K02952]
- Olsu_1596: ribosomal protein S14 [K02954]
- Olsu_0968: SSU ribosomal protein S15P [K02956]
- Olsu_0875: SSU ribosomal protein S16P [K02959]
- Olsu_1601: SSU ribosomal protein S17P [K02961]
- Olsu_0024: SSU ribosomal protein S18P [K02963]
- Olsu_1606: SSU ribosomal protein S19P [K02965]
- Olsu_0980: SSU ribosomal protein S20P [K02968]
- Olsu_1624: LSU ribosomal protein L1P [K02863]
- Olsu_1607: LSU ribosomal protein L2P [K02886]
- Olsu_1610: LSU ribosomal protein L3P [K02906]
- Olsu_1609: LSU ribosomal protein L4P [K02926]
- Olsu_1597: LSU ribosomal protein L5P [K02931]
- Olsu_1594: LSU ribosomal protein L6P [K02933]
- Olsu_1621: LSU ribosomal protein L12P [K02935]
- Olsu_0026: LSU ribosomal protein L9P [K02939]
- Olsu_1622: LSU ribosomal protein L10P [K02864]
- Olsu_1625: LSU ribosomal protein L11P [K02867]
- Olsu_0160: LSU ribosomal protein L13P [K02871]
- Olsu_1600: LSU ribosomal protein L14P [K02874]
- Olsu_1590: LSU ribosomal protein L15P [K02876]
- Olsu_1603: LSU ribosomal protein L16P [K02878]
- Olsu_1580: LSU ribosomal protein L17P [K02879]
- Olsu_1593: LSU ribosomal protein L18P [K02881]
- Olsu_0888: LSU ribosomal protein L19P [K02884]
- Olsu_0742: LSU ribosomal protein L20P [K02887]
- Olsu_0864: LSU ribosomal protein L21P [K02888]
- Olsu_1605: LSU ribosomal protein L22P [K02890]
- Olsu_1608: LSU ribosomal protein L23P [K02892]
- Olsu_1599: LSU ribosomal protein L24P [K02895]
- Olsu_0865: LSU ribosomal protein L27P [K02899]
- Olsu_1067: ribosomal protein L28 [K02902]
- Olsu_1602: LSU ribosomal protein L29P [K02904]
- Olsu_1591: LSU ribosomal protein L30P [K02907]
- Olsu_0104: LSU ribosomal protein L31P [K02909]
- Olsu_1052: LSU ribosomal protein L32P [K02911]
- Olsu_1628: LSU ribosomal protein L33P [K02913]
- Olsu_1781: LSU ribosomal protein L34P [K02914]
- Olsu_0741: LSU ribosomal protein L35P [K02916]
- Olsu_1585: LSU ribosomal protein L36P [K02919]
- Olsu_R0006: 16S ribosomal RNA [K01977]
- Olsu_R0007: 23S ribosomal RNA [K01980]
- Olsu_R0008: 5S ribosomal RNA [K01985]

Name of this pathway: Ribosome - Olsenella uli
KEGG pathway ols03010
Class: Genetic Information Processing > Translation
